Hexose metabolism in Entamoeba dispar SAW760

Class: Carbohydrate metabolism. Proteins placed by automatic annotation (unreviewed entries).

Member: aldose 1-epimerase (EC 5.1.3.3). Genes: EDI_145960 (B0EU99)
  alpha-D-glucose = beta-D-glucose [RHEA:10264]
